Organism: Lotus japonicus
Source: PlantRegMap (part 1 of 3)
Method: promoter scan with the factor's binding motif, no further support

Genes with the motif in their promoter (6044):
Lj0g3v0000219, Lj0g3v0000229, Lj0g3v0000289, Lj0g3v0000949, Lj0g3v0000959, Lj0g3v0000979, Lj0g3v0001009, Lj0g3v0001019, Lj0g3v0001539, Lj0g3v0001549, Lj0g3v0001829, Lj0g3v0001909, Lj0g3v0002059, Lj0g3v0002129, Lj0g3v0002249, Lj0g3v0002439, Lj0g3v0002449, Lj0g3v0002609, Lj0g3v0002669, Lj0g3v0002679, Lj0g3v0002759, Lj0g3v0002989, Lj0g3v0003029, Lj0g3v0003039, Lj0g3v0003049,
Lj0g3v0003059, Lj0g3v0003069, Lj0g3v0003089, Lj0g3v0003119, Lj0g3v0003129, Lj0g3v0003389, Lj0g3v0003419, Lj0g3v0003499, Lj0g3v0003509, Lj0g3v0003519, Lj0g3v0003559, Lj0g3v0003579, Lj0g3v0003589, Lj0g3v0003599, Lj0g3v0003619, Lj0g3v0003629, Lj0g3v0003759, Lj0g3v0004079, Lj0g3v0004329, Lj0g3v0004699, Lj0g3v0004899, Lj0g3v0004969, Lj0g3v0004999, Lj0g3v0005339, Lj0g3v0005349,
Lj0g3v0005799, Lj0g3v0006319, Lj0g3v0006369, Lj0g3v0006559, Lj0g3v0006669, Lj0g3v0006889, Lj0g3v0007139, Lj0g3v0007259, Lj0g3v0007319, Lj0g3v0007369, Lj0g3v0007499, Lj0g3v0007509, Lj0g3v0007829, Lj0g3v0008019, Lj0g3v0008099, Lj0g3v0008239, Lj0g3v0008259, Lj0g3v0008269, Lj0g3v0008369, Lj0g3v0008659, Lj0g3v0008749, Lj0g3v0008959, Lj0g3v0009169, Lj0g3v0009179, Lj0g3v0010329,
Lj0g3v0010819, Lj0g3v0010989, Lj0g3v0010999, Lj0g3v0011009, Lj0g3v0011189, Lj0g3v0011209, Lj0g3v0011229, Lj0g3v0011249, Lj0g3v0011269, Lj0g3v0011309, Lj0g3v0011359, Lj0g3v0011429, Lj0g3v0011449, Lj0g3v0011969, Lj0g3v0011999, Lj0g3v0012329, Lj0g3v0012359, Lj0g3v0012799, Lj0g3v0013239, Lj0g3v0013399, Lj0g3v0013619, Lj0g3v0013829, Lj0g3v0013919, Lj0g3v0013949, Lj0g3v0014099,
Lj0g3v0014149, Lj0g3v0014209, Lj0g3v0014229, Lj0g3v0014249, Lj0g3v0014299, Lj0g3v0014319, Lj0g3v0014469, Lj0g3v0014569, Lj0g3v0014669, Lj0g3v0014689, Lj0g3v0014739, Lj0g3v0014899, Lj0g3v0015069, Lj0g3v0015169, Lj0g3v0015589, Lj0g3v0016109, Lj0g3v0016289, Lj0g3v0016329, Lj0g3v0016339, Lj0g3v0016369, Lj0g3v0016449, Lj0g3v0016499, Lj0g3v0016809, Lj0g3v0016839, Lj0g3v0016849,
Lj0g3v0016939, Lj0g3v0017079, Lj0g3v0017229, Lj0g3v0017299, Lj0g3v0017309, Lj0g3v0017319, Lj0g3v0017469, Lj0g3v0017579, Lj0g3v0017919, Lj0g3v0018259, Lj0g3v0018429, Lj0g3v0018439, Lj0g3v0018919, Lj0g3v0018929, Lj0g3v0018949, Lj0g3v0018959, Lj0g3v0019209, Lj0g3v0019439, Lj0g3v0019459, Lj0g3v0019539, Lj0g3v0019669, Lj0g3v0019679, Lj0g3v0019929, Lj0g3v0020099, Lj0g3v0020159,
Lj0g3v0020269, Lj0g3v0020309, Lj0g3v0020409, Lj0g3v0020439, Lj0g3v0020509, Lj0g3v0020549, Lj0g3v0020609, Lj0g3v0020859, Lj0g3v0020889, Lj0g3v0020909, Lj0g3v0020959, Lj0g3v0020969, Lj0g3v0021009, Lj0g3v0021339, Lj0g3v0021359, Lj0g3v0021449, Lj0g3v0021459, Lj0g3v0021469, Lj0g3v0021629, Lj0g3v0022009, Lj0g3v0022019, Lj0g3v0022179, Lj0g3v0022559, Lj0g3v0022669, Lj0g3v0022829,
Lj0g3v0022839, Lj0g3v0022859, Lj0g3v0022879, Lj0g3v0022889, Lj0g3v0022909, Lj0g3v0022919, Lj0g3v0022959, Lj0g3v0022969, Lj0g3v0022989, Lj0g3v0023099, Lj0g3v0023209, Lj0g3v0023259, Lj0g3v0023269, Lj0g3v0023399, Lj0g3v0023429, Lj0g3v0023469, Lj0g3v0023559, Lj0g3v0023979, Lj0g3v0023989, Lj0g3v0023999, Lj0g3v0024009, Lj0g3v0024019, Lj0g3v0024039, Lj0g3v0024049, Lj0g3v0024119,
Lj0g3v0024319, Lj0g3v0024349, Lj0g3v0024419, Lj0g3v0024769, Lj0g3v0024799, Lj0g3v0024809, Lj0g3v0026769, Lj0g3v0026779, Lj0g3v0026789, Lj0g3v0026859, Lj0g3v0026869, Lj0g3v0026889, Lj0g3v0026899, Lj0g3v0026929, Lj0g3v0031959, Lj0g3v0032149, Lj0g3v0032169, Lj0g3v0032269, Lj0g3v0032359, Lj0g3v0032549, Lj0g3v0032559, Lj0g3v0032659, Lj0g3v0032689, Lj0g3v0032699, Lj0g3v0032989,
Lj0g3v0033089, Lj0g3v0033479, Lj0g3v0033519, Lj0g3v0033729, Lj0g3v0033819, Lj0g3v0033829, Lj0g3v0034089, Lj0g3v0034109, Lj0g3v0034139, Lj0g3v0034359, Lj0g3v0034389, Lj0g3v0034479, Lj0g3v0034699, Lj0g3v0034919, Lj0g3v0034979, Lj0g3v0035139, Lj0g3v0035319, Lj0g3v0035349, Lj0g3v0035409, Lj0g3v0035489, Lj0g3v0035499, Lj0g3v0035539, Lj0g3v0035569, Lj0g3v0035799, Lj0g3v0035819,
Lj0g3v0035949, Lj0g3v0036009, Lj0g3v0036089, Lj0g3v0036129, Lj0g3v0036259, Lj0g3v0036329, Lj0g3v0036499, Lj0g3v0036519, Lj0g3v0036609, Lj0g3v0037069, Lj0g3v0037179, Lj0g3v0037289, Lj0g3v0038019, Lj0g3v0038229, Lj0g3v0038269, Lj0g3v0038299, Lj0g3v0038429, Lj0g3v0038579, Lj0g3v0038749, Lj0g3v0038989, Lj0g3v0039269, Lj0g3v0039329, Lj0g3v0039679, Lj0g3v0040369, Lj0g3v0040559,
Lj0g3v0040619, Lj0g3v0040649, Lj0g3v0040679, Lj0g3v0040689, Lj0g3v0040799, Lj0g3v0040829, Lj0g3v0040889, Lj0g3v0041089, Lj0g3v0041349, Lj0g3v0041739, Lj0g3v0042029, Lj0g3v0042129, Lj0g3v0042269, Lj0g3v0042329, Lj0g3v0042349, Lj0g3v0042419, Lj0g3v0042479, Lj0g3v0042639, Lj0g3v0042709, Lj0g3v0042719, Lj0g3v0042789, Lj0g3v0043039, Lj0g3v0043139, Lj0g3v0043159, Lj0g3v0043199,
Lj0g3v0043429, Lj0g3v0043459, Lj0g3v0043509, Lj0g3v0043869, Lj0g3v0043879, Lj0g3v0043889, Lj0g3v0043919, Lj0g3v0044639, Lj0g3v0045209, Lj0g3v0045249, Lj0g3v0045289, Lj0g3v0045339, Lj0g3v0045419, Lj0g3v0045639, Lj0g3v0045699, Lj0g3v0045789, Lj0g3v0045889, Lj0g3v0045919, Lj0g3v0046189, Lj0g3v0046339, Lj0g3v0046349, Lj0g3v0046469, Lj0g3v0046559, Lj0g3v0046569, Lj0g3v0046579,
Lj0g3v0046669, Lj0g3v0046719, Lj0g3v0046729, Lj0g3v0046929, Lj0g3v0046939, Lj0g3v0046979, Lj0g3v0047089, Lj0g3v0047099, Lj0g3v0047249, Lj0g3v0047409, Lj0g3v0047489, Lj0g3v0047509, Lj0g3v0047579, Lj0g3v0047679, Lj0g3v0047859, Lj0g3v0047949, Lj0g3v0048009, Lj0g3v0048069, Lj0g3v0048109, Lj0g3v0048309, Lj0g3v0048389, Lj0g3v0048399, Lj0g3v0048429, Lj0g3v0048449, Lj0g3v0048459,
Lj0g3v0048479, Lj0g3v0048649, Lj0g3v0048879, Lj0g3v0048889, Lj0g3v0048899, Lj0g3v0049369, Lj0g3v0049379, Lj0g3v0049389, Lj0g3v0049419, Lj0g3v0049469, Lj0g3v0049899, Lj0g3v0049999, Lj0g3v0050049, Lj0g3v0050059, Lj0g3v0050259, Lj0g3v0050349, Lj0g3v0050399, Lj0g3v0050509, Lj0g3v0050519, Lj0g3v0050639, Lj0g3v0054259, Lj0g3v0054589, Lj0g3v0054609, Lj0g3v0054639, Lj0g3v0055029,
Lj0g3v0055149, Lj0g3v0055159, Lj0g3v0055179, Lj0g3v0055459, Lj0g3v0055519, Lj0g3v0055679, Lj0g3v0056189, Lj0g3v0056439, Lj0g3v0056449, Lj0g3v0056489, Lj0g3v0056499, Lj0g3v0056679, Lj0g3v0056789, Lj0g3v0056799, Lj0g3v0056919, Lj0g3v0057109, Lj0g3v0057119, Lj0g3v0057419, Lj0g3v0057559, Lj0g3v0057589, Lj0g3v0057629, Lj0g3v0057649, Lj0g3v0057739, Lj0g3v0057829, Lj0g3v0057979,
Lj0g3v0058029, Lj0g3v0058499, Lj0g3v0058519, Lj0g3v0058639, Lj0g3v0058739, Lj0g3v0058859, Lj0g3v0058879, Lj0g3v0058939, Lj0g3v0059019, Lj0g3v0059309, Lj0g3v0059319, Lj0g3v0059639, Lj0g3v0059749, Lj0g3v0059809, Lj0g3v0059819, Lj0g3v0060029, Lj0g3v0060079, Lj0g3v0060299, Lj0g3v0060519, Lj0g3v0060539, Lj0g3v0060689, Lj0g3v0060759, Lj0g3v0060829, Lj0g3v0060919, Lj0g3v0060989,
Lj0g3v0061399, Lj0g3v0061459, Lj0g3v0061469, Lj0g3v0061479, Lj0g3v0061519, Lj0g3v0061529, Lj0g3v0061619, Lj0g3v0061629, Lj0g3v0061639, Lj0g3v0061649, Lj0g3v0061979, Lj0g3v0062019, Lj0g3v0062139, Lj0g3v0062509, Lj0g3v0062519, Lj0g3v0062969, Lj0g3v0063659, Lj0g3v0063789, Lj0g3v0063809, Lj0g3v0063879, Lj0g3v0063929, Lj0g3v0063949, Lj0g3v0063989, Lj0g3v0064049, Lj0g3v0064199,
Lj0g3v0064299, Lj0g3v0064339, Lj0g3v0064379, Lj0g3v0064509, Lj0g3v0064749, Lj0g3v0064799, Lj0g3v0064869, Lj0g3v0064929, Lj0g3v0064939, Lj0g3v0064999, Lj0g3v0065269, Lj0g3v0065419, Lj0g3v0065799, Lj0g3v0066179, Lj0g3v0066249, Lj0g3v0066259, Lj0g3v0066269, Lj0g3v0066489, Lj0g3v0066699, Lj0g3v0067129, Lj0g3v0067179, Lj0g3v0067379, Lj0g3v0067409, Lj0g3v0067449, Lj0g3v0067459,
Lj0g3v0067479, Lj0g3v0067889, Lj0g3v0067899, Lj0g3v0067929, Lj0g3v0068219, Lj0g3v0068249, Lj0g3v0068509, Lj0g3v0068819, Lj0g3v0069039, Lj0g3v0069049, Lj0g3v0069499, Lj0g3v0069649, Lj0g3v0069659, Lj0g3v0069689, Lj0g3v0069719, Lj0g3v0069939, Lj0g3v0069949, Lj0g3v0069959, Lj0g3v0069999, Lj0g3v0070069, Lj0g3v0070079, Lj0g3v0070229, Lj0g3v0070459, Lj0g3v0070489, Lj0g3v0070539,
Lj0g3v0070729, Lj0g3v0070759, Lj0g3v0070769, Lj0g3v0070879, Lj0g3v0071119, Lj0g3v0071139, Lj0g3v0071739, Lj0g3v0071809, Lj0g3v0071869, Lj0g3v0071949, Lj0g3v0072069, Lj0g3v0072139, Lj0g3v0072169, Lj0g3v0072289, Lj0g3v0072309, Lj0g3v0072379, Lj0g3v0072529, Lj0g3v0072649, Lj0g3v0072709, Lj0g3v0072809, Lj0g3v0072879, Lj0g3v0072919, Lj0g3v0072969, Lj0g3v0072989, Lj0g3v0073019,
Lj0g3v0073079, Lj0g3v0073149, Lj0g3v0073199, Lj0g3v0073229, Lj0g3v0073309, Lj0g3v0074139, Lj0g3v0074509, Lj0g3v0074809, Lj0g3v0075029, Lj0g3v0075219, Lj0g3v0075429, Lj0g3v0075439, Lj0g3v0075599, Lj0g3v0075719, Lj0g3v0075739, Lj0g3v0075919, Lj0g3v0076109, Lj0g3v0076229, Lj0g3v0076259, Lj0g3v0076419, Lj0g3v0076559, Lj0g3v0076659, Lj0g3v0076699, Lj0g3v0076709, Lj0g3v0076729,
Lj0g3v0076739, Lj0g3v0076749, Lj0g3v0076909, Lj0g3v0076969, Lj0g3v0077079, Lj0g3v0077109, Lj0g3v0077129, Lj0g3v0077169, Lj0g3v0077269, Lj0g3v0077379, Lj0g3v0077679, Lj0g3v0077759, Lj0g3v0077809, Lj0g3v0077919, Lj0g3v0077929, Lj0g3v0078179, Lj0g3v0078359, Lj0g3v0078539, Lj0g3v0078579, Lj0g3v0078769, Lj0g3v0078789, Lj0g3v0078829, Lj0g3v0078879, Lj0g3v0078899, Lj0g3v0079029,
Lj0g3v0079399, Lj0g3v0079459, Lj0g3v0079479, Lj0g3v0079489, Lj0g3v0079559, Lj0g3v0079569, Lj0g3v0079639, Lj0g3v0080079, Lj0g3v0080339, Lj0g3v0080349, Lj0g3v0080409, Lj0g3v0080419, Lj0g3v0080449, Lj0g3v0080499, Lj0g3v0080619, Lj0g3v0080739, Lj0g3v0080749, Lj0g3v0081159, Lj0g3v0081169, Lj0g3v0081269, Lj0g3v0081289, Lj0g3v0081359, Lj0g3v0081439, Lj0g3v0081449, Lj0g3v0081599,
Lj0g3v0081719, Lj0g3v0081749, Lj0g3v0081809, Lj0g3v0082189, Lj0g3v0082329, Lj0g3v0082489, Lj0g3v0082649, Lj0g3v0082659, Lj0g3v0082679, Lj0g3v0082719, Lj0g3v0082929, Lj0g3v0082949, Lj0g3v0083089, Lj0g3v0083099, Lj0g3v0083119, Lj0g3v0083309, Lj0g3v0083369, Lj0g3v0083439, Lj0g3v0083449, Lj0g3v0083549, Lj0g3v0083629, Lj0g3v0083729, Lj0g3v0083769, Lj0g3v0083849, Lj0g3v0083859,
Lj0g3v0083949, Lj0g3v0084239, Lj0g3v0084359, Lj0g3v0084519, Lj0g3v0084529, Lj0g3v0084739, Lj0g3v0084749, Lj0g3v0084789, Lj0g3v0084939, Lj0g3v0084949, Lj0g3v0084999, Lj0g3v0085059, Lj0g3v0085109, Lj0g3v0085139, Lj0g3v0085249, Lj0g3v0085349, Lj0g3v0085569, Lj0g3v0085589, Lj0g3v0086019, Lj0g3v0086279, Lj0g3v0086399, Lj0g3v0086629, Lj0g3v0086649, Lj0g3v0086759, Lj0g3v0086819,
Lj0g3v0086829, Lj0g3v0087269, Lj0g3v0087319, Lj0g3v0087379, Lj0g3v0087709, Lj0g3v0087729, Lj0g3v0087779, Lj0g3v0087809, Lj0g3v0087849, Lj0g3v0088099, Lj0g3v0088109, Lj0g3v0088189, Lj0g3v0088319, Lj0g3v0088349, Lj0g3v0088459, Lj0g3v0088469, Lj0g3v0088569, Lj0g3v0088709, Lj0g3v0088929, Lj0g3v0089709, Lj0g3v0089749, Lj0g3v0089919, Lj0g3v0089929, Lj0g3v0090019, Lj0g3v0090149,
Lj0g3v0090539, Lj0g3v0090559, Lj0g3v0090909, Lj0g3v0090999, Lj0g3v0091079, Lj0g3v0091149, Lj0g3v0091189, Lj0g3v0091599, Lj0g3v0092039, Lj0g3v0092059, Lj0g3v0092119, Lj0g3v0092179, Lj0g3v0092219, Lj0g3v0092849, Lj0g3v0093149, Lj0g3v0093159, Lj0g3v0093239, Lj0g3v0093249, Lj0g3v0093349, Lj0g3v0093439, Lj0g3v0093629, Lj0g3v0093809, Lj0g3v0093939, Lj0g3v0093959, Lj0g3v0093999,
Lj0g3v0094089, Lj0g3v0094339, Lj0g3v0094369, Lj0g3v0094679, Lj0g3v0094709, Lj0g3v0094719, Lj0g3v0094729, Lj0g3v0094749, Lj0g3v0094769, Lj0g3v0094799, Lj0g3v0094829, Lj0g3v0094839, Lj0g3v0094849, Lj0g3v0095129, Lj0g3v0095159, Lj0g3v0095169, Lj0g3v0095179, Lj0g3v0095369, Lj0g3v0095379, Lj0g3v0095399, Lj0g3v0095409, Lj0g3v0095469, Lj0g3v0095479, Lj0g3v0095509, Lj0g3v0095559,
Lj0g3v0095569, Lj0g3v0095589, Lj0g3v0095899, Lj0g3v0095969, Lj0g3v0095979, Lj0g3v0096049, Lj0g3v0096319, Lj0g3v0096339, Lj0g3v0096349, Lj0g3v0096359, Lj0g3v0096529, Lj0g3v0096639, Lj0g3v0096819, Lj0g3v0097019, Lj0g3v0097059, Lj0g3v0097169, Lj0g3v0097299, Lj0g3v0097439, Lj0g3v0097709, Lj0g3v0097779, Lj0g3v0098019, Lj0g3v0098039, Lj0g3v0098119, Lj0g3v0098129, Lj0g3v0098139,
Lj0g3v0098179, Lj0g3v0098379, Lj0g3v0098419, Lj0g3v0098429, Lj0g3v0098529, Lj0g3v0098649, Lj0g3v0098939, Lj0g3v0098969, Lj0g3v0099299, Lj0g3v0099579, Lj0g3v0099789, Lj0g3v0099799, Lj0g3v0100289, Lj0g3v0100499, Lj0g3v0101819, Lj0g3v0102089, Lj0g3v0102149, Lj0g3v0102159, Lj0g3v0102189, Lj0g3v0102239, Lj0g3v0102269, Lj0g3v0102279, Lj0g3v0102419, Lj0g3v0102439, Lj0g3v0102569,
Lj0g3v0102789, Lj0g3v0102799, Lj0g3v0102819, Lj0g3v0102829, Lj0g3v0103019, Lj0g3v0103409, Lj0g3v0103509, Lj0g3v0103609, Lj0g3v0103639, Lj0g3v0103749, Lj0g3v0103919, Lj0g3v0104139, Lj0g3v0104209, Lj0g3v0104439, Lj0g3v0104899, Lj0g3v0105379, Lj0g3v0105389, Lj0g3v0105479, Lj0g3v0105619, Lj0g3v0105699, Lj0g3v0105959, Lj0g3v0106149, Lj0g3v0106279, Lj0g3v0106309, Lj0g3v0106339,
Lj0g3v0106379, Lj0g3v0106689, Lj0g3v0106839, Lj0g3v0107049, Lj0g3v0107149, Lj0g3v0107339, Lj0g3v0107559, Lj0g3v0107569, Lj0g3v0107659, Lj0g3v0108379, Lj0g3v0108489, Lj0g3v0109029, Lj0g3v0109039, Lj0g3v0109319, Lj0g3v0109349, Lj0g3v0109599, Lj0g3v0109609, Lj0g3v0109669, Lj0g3v0109949, Lj0g3v0109999, Lj0g3v0110079, Lj0g3v0110109, Lj0g3v0110629, Lj0g3v0110949, Lj0g3v0110969,
Lj0g3v0110999, Lj0g3v0111069, Lj0g3v0111139, Lj0g3v0111229, Lj0g3v0111249, Lj0g3v0111269, Lj0g3v0111349, Lj0g3v0111489, Lj0g3v0111499, Lj0g3v0111909, Lj0g3v0111919, Lj0g3v0112299, Lj0g3v0112379, Lj0g3v0112749, Lj0g3v0112859, Lj0g3v0112899, Lj0g3v0112999, Lj0g3v0113039, Lj0g3v0113049, Lj0g3v0113609, Lj0g3v0114019, Lj0g3v0114349, Lj0g3v0114579, Lj0g3v0114709, Lj0g3v0114719,
Lj0g3v0114769, Lj0g3v0115139, Lj0g3v0115489, Lj0g3v0115569, Lj0g3v0115869, Lj0g3v0116369, Lj0g3v0116419, Lj0g3v0116679, Lj0g3v0117049, Lj0g3v0117129, Lj0g3v0117159, Lj0g3v0117189, Lj0g3v0117389, Lj0g3v0117399, Lj0g3v0117739, Lj0g3v0118019, Lj0g3v0118109, Lj0g3v0118279, Lj0g3v0118399, Lj0g3v0118429, Lj0g3v0118579, Lj0g3v0118589, Lj0g3v0118619, Lj0g3v0118659, Lj0g3v0119059,
Lj0g3v0119369, Lj0g3v0119469, Lj0g3v0119689, Lj0g3v0119849, Lj0g3v0119909, Lj0g3v0120009, Lj0g3v0120139, Lj0g3v0120319, Lj0g3v0120349, Lj0g3v0120359, Lj0g3v0120399, Lj0g3v0120759, Lj0g3v0120809, Lj0g3v0120839, Lj0g3v0120919, Lj0g3v0121039, Lj0g3v0121529, Lj0g3v0121679, Lj0g3v0121699, Lj0g3v0121879, Lj0g3v0121999, Lj0g3v0122629, Lj0g3v0122949, Lj0g3v0122999, Lj0g3v0123009,
Lj0g3v0123259, Lj0g3v0123559, Lj0g3v0123569, Lj0g3v0123599, Lj0g3v0123929, Lj0g3v0124049, Lj0g3v0124079, Lj0g3v0124089, Lj0g3v0124269, Lj0g3v0124329, Lj0g3v0124369, Lj0g3v0124499, Lj0g3v0124509, Lj0g3v0124529, Lj0g3v0124539, Lj0g3v0124639, Lj0g3v0124809, Lj0g3v0124909, Lj0g3v0124989, Lj0g3v0125009, Lj0g3v0125019, Lj0g3v0125289, Lj0g3v0125319, Lj0g3v0125579, Lj0g3v0125589,
Lj0g3v0125619, Lj0g3v0125649, Lj0g3v0125679, Lj0g3v0125829, Lj0g3v0125839, Lj0g3v0125979, Lj0g3v0126019, Lj0g3v0126219, Lj0g3v0126229, Lj0g3v0126239, Lj0g3v0126489, Lj0g3v0126559, Lj0g3v0126899, Lj0g3v0126919, Lj0g3v0127149, Lj0g3v0127189, Lj0g3v0127199, Lj0g3v0127389, Lj0g3v0127479, Lj0g3v0127679, Lj0g3v0127749, Lj0g3v0127889, Lj0g3v0128009, Lj0g3v0128299, Lj0g3v0128359,
Lj0g3v0128809, Lj0g3v0129139, Lj0g3v0129469, Lj0g3v0129499, Lj0g3v0129579, Lj0g3v0129949, Lj0g3v0130249, Lj0g3v0130449, Lj0g3v0130459, Lj0g3v0130479, Lj0g3v0130599, Lj0g3v0130639, Lj0g3v0130649, Lj0g3v0130669, Lj0g3v0131259, Lj0g3v0131439, Lj0g3v0131479, Lj0g3v0131569, Lj0g3v0132019, Lj0g3v0132049, Lj0g3v0132059, Lj0g3v0132419, Lj0g3v0132919, Lj0g3v0133319, Lj0g3v0133739,
Lj0g3v0134159, Lj0g3v0134249, Lj0g3v0134359, Lj0g3v0134479, Lj0g3v0134489, Lj0g3v0134539, Lj0g3v0135109, Lj0g3v0135119, Lj0g3v0135139, Lj0g3v0135179, Lj0g3v0135219, Lj0g3v0135249, Lj0g3v0136029, Lj0g3v0136309, Lj0g3v0136679, Lj0g3v0136949, Lj0g3v0137109, Lj0g3v0137139, Lj0g3v0137309, Lj0g3v0137429, Lj0g3v0137439, Lj0g3v0137999, Lj0g3v0138469, Lj0g3v0138499, Lj0g3v0138689,
Lj0g3v0138779, Lj0g3v0138849, Lj0g3v0138929, Lj0g3v0139179, Lj0g3v0139269, Lj0g3v0139279, Lj0g3v0139349, Lj0g3v0139359, Lj0g3v0139369, Lj0g3v0139379, Lj0g3v0139409, Lj0g3v0139549, Lj0g3v0139889, Lj0g3v0139929, Lj0g3v0139939, Lj0g3v0140059, Lj0g3v0140219, Lj0g3v0140339, Lj0g3v0140399, Lj0g3v0140469, Lj0g3v0140579, Lj0g3v0140589, Lj0g3v0140719, Lj0g3v0140899, Lj0g3v0141029,
Lj0g3v0141119, Lj0g3v0141169, Lj0g3v0141249, Lj0g3v0141369, Lj0g3v0141459, Lj0g3v0141519, Lj0g3v0141759, Lj0g3v0141779, Lj0g3v0141979, Lj0g3v0142009, Lj0g3v0142119, Lj0g3v0142259, Lj0g3v0142409, Lj0g3v0142549, Lj0g3v0142779, Lj0g3v0142789, Lj0g3v0142799, Lj0g3v0142829, Lj0g3v0142839, Lj0g3v0142879, Lj0g3v0142979, Lj0g3v0143019, Lj0g3v0143189, Lj0g3v0143329, Lj0g3v0143369,
Lj0g3v0143519, Lj0g3v0143609, Lj0g3v0143719, Lj0g3v0143749, Lj0g3v0143919, Lj0g3v0144289, Lj0g3v0144849, Lj0g3v0144989, Lj0g3v0145219, Lj0g3v0145289, Lj0g3v0145299, Lj0g3v0145489, Lj0g3v0145519, Lj0g3v0145569, Lj0g3v0145729, Lj0g3v0145739, Lj0g3v0145809, Lj0g3v0146079, Lj0g3v0146089, Lj0g3v0146389, Lj0g3v0146439, Lj0g3v0146459, Lj0g3v0146469, Lj0g3v0146649, Lj0g3v0147039,
Lj0g3v0147139, Lj0g3v0147629, Lj0g3v0147669, Lj0g3v0147699, Lj0g3v0148049, Lj0g3v0148059, Lj0g3v0148149, Lj0g3v0148179, Lj0g3v0148259, Lj0g3v0148359, Lj0g3v0148539, Lj0g3v0148549, Lj0g3v0148589, Lj0g3v0148889, Lj0g3v0148929, Lj0g3v0148969, Lj0g3v0149119, Lj0g3v0149419, Lj0g3v0149649, Lj0g3v0149719, Lj0g3v0149959, Lj0g3v0150009, Lj0g3v0150019, Lj0g3v0150079, Lj0g3v0150279,
Lj0g3v0150299, Lj0g3v0150329, Lj0g3v0150479.2, Lj0g3v0150499, Lj0g3v0150819, Lj0g3v0150929, Lj0g3v0150949, Lj0g3v0151559, Lj0g3v0151639, Lj0g3v0151649, Lj0g3v0151749, Lj0g3v0151759, Lj0g3v0151769, Lj0g3v0151819, Lj0g3v0151969, Lj0g3v0152209, Lj0g3v0152249, Lj0g3v0152279, Lj0g3v0152289, Lj0g3v0152339, Lj0g3v0152409, Lj0g3v0152429, Lj0g3v0153309, Lj0g3v0153549, Lj0g3v0153659,
Lj0g3v0153669, Lj0g3v0153689, Lj0g3v0153989, Lj0g3v0154029, Lj0g3v0154339, Lj0g3v0154489, Lj0g3v0154649, Lj0g3v0154669, Lj0g3v0154939, Lj0g3v0154979, Lj0g3v0155039, Lj0g3v0155069, Lj0g3v0155239, Lj0g3v0155399, Lj0g3v0155479, Lj0g3v0155549, Lj0g3v0155689, Lj0g3v0155699, Lj0g3v0155749, Lj0g3v0155849, Lj0g3v0155939, Lj0g3v0156169, Lj0g3v0156569, Lj0g3v0156579, Lj0g3v0156599,
Lj0g3v0156849, Lj0g3v0156859, Lj0g3v0156869, Lj0g3v0157139, Lj0g3v0157299, Lj0g3v0157489, Lj0g3v0157609, Lj0g3v0157619, Lj0g3v0157629, Lj0g3v0157649, Lj0g3v0158019, Lj0g3v0158059, Lj0g3v0158309, Lj0g3v0158409, Lj0g3v0158429, Lj0g3v0158739, Lj0g3v0158759, Lj0g3v0159069, Lj0g3v0159119, Lj0g3v0159309, Lj0g3v0159389, Lj0g3v0159609, Lj0g3v0159749, Lj0g3v0159779, Lj0g3v0159899,
Lj0g3v0160019, Lj0g3v0160119, Lj0g3v0160149, Lj0g3v0160229, Lj0g3v0160449, Lj0g3v0160469, Lj0g3v0160719, Lj0g3v0161039, Lj0g3v0161259, Lj0g3v0161289, Lj0g3v0161479, Lj0g3v0161529, Lj0g3v0161539, Lj0g3v0161639, Lj0g3v0161689, Lj0g3v0161999, Lj0g3v0162009, Lj0g3v0162059, Lj0g3v0162079, Lj0g3v0162219, Lj0g3v0162229, Lj0g3v0162409, Lj0g3v0162459, Lj0g3v0162519, Lj0g3v0162739,
Lj0g3v0162829, Lj0g3v0162989, Lj0g3v0163059, Lj0g3v0163089, Lj0g3v0163119, Lj0g3v0163229, Lj0g3v0163399, Lj0g3v0163409, Lj0g3v0163429, Lj0g3v0163439, Lj0g3v0163669, Lj0g3v0163689, Lj0g3v0163719, Lj0g3v0163749, Lj0g3v0163799, Lj0g3v0163839, Lj0g3v0163939, Lj0g3v0163979, Lj0g3v0164019, Lj0g3v0164289, Lj0g3v0164509, Lj0g3v0164559, Lj0g3v0164579, Lj0g3v0164779, Lj0g3v0164829,
Lj0g3v0164879, Lj0g3v0165309, Lj0g3v0165329, Lj0g3v0165419, Lj0g3v0165729, Lj0g3v0165739, Lj0g3v0165909, Lj0g3v0165959, Lj0g3v0166159, Lj0g3v0166359, Lj0g3v0166459, Lj0g3v0166529, Lj0g3v0167009, Lj0g3v0167299, Lj0g3v0167579, Lj0g3v0167739, Lj0g3v0167819, Lj0g3v0167869, Lj0g3v0168029, Lj0g3v0168169, Lj0g3v0168229, Lj0g3v0168459, Lj0g3v0168499, Lj0g3v0168569, Lj0g3v0168939,
Lj0g3v0168969, Lj0g3v0169199, Lj0g3v0169459, Lj0g3v0169469, Lj0g3v0169549, Lj0g3v0169639, Lj0g3v0169719, Lj0g3v0169739, Lj0g3v0169809, Lj0g3v0169999, Lj0g3v0170019, Lj0g3v0170039, Lj0g3v0170299, Lj0g3v0170309, Lj0g3v0170499, Lj0g3v0170879, Lj0g3v0170949, Lj0g3v0171099, Lj0g3v0171249, Lj0g3v0171259, Lj0g3v0171349, Lj0g3v0171689, Lj0g3v0172209, Lj0g3v0172369, Lj0g3v0172379,
Lj0g3v0172399, Lj0g3v0172449, Lj0g3v0172459, Lj0g3v0172549, Lj0g3v0172559, Lj0g3v0172599, Lj0g3v0172639, Lj0g3v0172729, Lj0g3v0172769, Lj0g3v0173079, Lj0g3v0173319, Lj0g3v0173339, Lj0g3v0173419, Lj0g3v0173539, Lj0g3v0173589, Lj0g3v0173619, Lj0g3v0173649, Lj0g3v0173729, Lj0g3v0174349, Lj0g3v0174649, Lj0g3v0174709, Lj0g3v0174829, Lj0g3v0174889, Lj0g3v0174929, Lj0g3v0174949,
Lj0g3v0175179, Lj0g3v0175189, Lj0g3v0175279, Lj0g3v0175549, Lj0g3v0175669, Lj0g3v0175679, Lj0g3v0175769, Lj0g3v0176239, Lj0g3v0176259, Lj0g3v0176349, Lj0g3v0176419, Lj0g3v0176429, Lj0g3v0176759, Lj0g3v0176999, Lj0g3v0177059, Lj0g3v0177099, Lj0g3v0177109, Lj0g3v0177149, Lj0g3v0177189, Lj0g3v0177549, Lj0g3v0177609, Lj0g3v0178039, Lj0g3v0178159, Lj0g3v0178279, Lj0g3v0178679,
Lj0g3v0178739, Lj0g3v0178759, Lj0g3v0178949, Lj0g3v0178979, Lj0g3v0179009, Lj0g3v0179019, Lj0g3v0179039, Lj0g3v0179159, Lj0g3v0179199, Lj0g3v0179279, Lj0g3v0179289, Lj0g3v0179379, Lj0g3v0179459, Lj0g3v0179469, Lj0g3v0179689, Lj0g3v0179769, Lj0g3v0179979, Lj0g3v0179989, Lj0g3v0179999, Lj0g3v0180049, Lj0g3v0180139, Lj0g3v0180159, Lj0g3v0180399, Lj0g3v0180409, Lj0g3v0180749,
Lj0g3v0180829, Lj0g3v0181259, Lj0g3v0181289, Lj0g3v0181419, Lj0g3v0181479, Lj0g3v0181679, Lj0g3v0182019, Lj0g3v0182029, Lj0g3v0182379, Lj0g3v0183389, Lj0g3v0183479, Lj0g3v0183559, Lj0g3v0183579, Lj0g3v0183589, Lj0g3v0183619, Lj0g3v0183649, Lj0g3v0183699, Lj0g3v0183909, Lj0g3v0183979, Lj0g3v0184049, Lj0g3v0184059, Lj0g3v0184149, Lj0g3v0184209, Lj0g3v0184369, Lj0g3v0184799,
Lj0g3v0185099, Lj0g3v0185259, Lj0g3v0185479, Lj0g3v0185569, Lj0g3v0185749, Lj0g3v0185769, Lj0g3v0185779, Lj0g3v0185879, Lj0g3v0186079, Lj0g3v0186209, Lj0g3v0186249, Lj0g3v0186419, Lj0g3v0186609, Lj0g3v0186769, Lj0g3v0186789, Lj0g3v0186889, Lj0g3v0186899, Lj0g3v0186909, Lj0g3v0186919, Lj0g3v0187289, Lj0g3v0187329, Lj0g3v0187399, Lj0g3v0187609, Lj0g3v0187629, Lj0g3v0187639,
Lj0g3v0187709, Lj0g3v0187729, Lj0g3v0187889, Lj0g3v0188129, Lj0g3v0188149, Lj0g3v0188179, Lj0g3v0188419, Lj0g3v0188649, Lj0g3v0188699, Lj0g3v0188759, Lj0g3v0189069, Lj0g3v0189249, Lj0g3v0189259, Lj0g3v0189519, Lj0g3v0189559, Lj0g3v0189569, Lj0g3v0189639, Lj0g3v0189659, Lj0g3v0189779, Lj0g3v0189839, Lj0g3v0189849, Lj0g3v0190349, Lj0g3v0190369, Lj0g3v0190569, Lj0g3v0190589,
Lj0g3v0190609, Lj0g3v0190869, Lj0g3v0190959, Lj0g3v0190979, Lj0g3v0191359, Lj0g3v0191459, Lj0g3v0191749, Lj0g3v0191829, Lj0g3v0191999, Lj0g3v0192039, Lj0g3v0192099, Lj0g3v0192259, Lj0g3v0192299, Lj0g3v0192499, Lj0g3v0192599, Lj0g3v0192609, Lj0g3v0192629, Lj0g3v0192639, Lj0g3v0192839, Lj0g3v0193539, Lj0g3v0193549, Lj0g3v0193559, Lj0g3v0193569, Lj0g3v0193599, Lj0g3v0193629,
Lj0g3v0193639, Lj0g3v0193669, Lj0g3v0193789, Lj0g3v0193819, Lj0g3v0193909, Lj0g3v0194189, Lj0g3v0194219, Lj0g3v0194269, Lj0g3v0194349, Lj0g3v0194469, Lj0g3v0194659, Lj0g3v0194719, Lj0g3v0194779, Lj0g3v0194799, Lj0g3v0194809, Lj0g3v0195179, Lj0g3v0195249, Lj0g3v0195419, Lj0g3v0195439, Lj0g3v0195539, Lj0g3v0195669, Lj0g3v0196009, Lj0g3v0196069, Lj0g3v0196249, Lj0g3v0196299,
Lj0g3v0196469, Lj0g3v0196579, Lj0g3v0196659, Lj0g3v0197299, Lj0g3v0197349, Lj0g3v0197409, Lj0g3v0197729, Lj0g3v0197849, Lj0g3v0198009, Lj0g3v0198019, Lj0g3v0198059, Lj0g3v0198269, Lj0g3v0198429, Lj0g3v0198439, Lj0g3v0198479, Lj0g3v0198559, Lj0g3v0198599, Lj0g3v0198779, Lj0g3v0198989, Lj0g3v0199359, Lj0g3v0199389, Lj0g3v0199479, Lj0g3v0199509, Lj0g3v0199789, Lj0g3v0199839,
Lj0g3v0199869, Lj0g3v0199889, Lj0g3v0199959, Lj0g3v0200019, Lj0g3v0200119, Lj0g3v0200219, Lj0g3v0200249, Lj0g3v0200319, Lj0g3v0200369, Lj0g3v0200409, Lj0g3v0200489, Lj0g3v0200639, Lj0g3v0200659, Lj0g3v0200769, Lj0g3v0200869, Lj0g3v0200959, Lj0g3v0201069, Lj0g3v0201159, Lj0g3v0201419, Lj0g3v0201679, Lj0g3v0202019, Lj0g3v0202249, Lj0g3v0202369, Lj0g3v0202889, Lj0g3v0203379,
Lj0g3v0203459, Lj0g3v0203519, Lj0g3v0204269, Lj0g3v0204419, Lj0g3v0204619, Lj0g3v0205109, Lj0g3v0205159, Lj0g3v0205369, Lj0g3v0205439, Lj0g3v0205609, Lj0g3v0205619, Lj0g3v0205689, Lj0g3v0205829, Lj0g3v0206049, Lj0g3v0206079, Lj0g3v0206159, Lj0g3v0206269, Lj0g3v0206419, Lj0g3v0206549, Lj0g3v0206559, Lj0g3v0206819, Lj0g3v0207099, Lj0g3v0207559, Lj0g3v0207689, Lj0g3v0207699,
Lj0g3v0208099, Lj0g3v0208109, Lj0g3v0208119, Lj0g3v0208129, Lj0g3v0208389, Lj0g3v0208639, Lj0g3v0208649, Lj0g3v0208719, Lj0g3v0209039, Lj0g3v0209129, Lj0g3v0209239, Lj0g3v0209259, Lj0g3v0209289, Lj0g3v0209389, Lj0g3v0209409, Lj0g3v0209469, Lj0g3v0209769, Lj0g3v0210229, Lj0g3v0210259, Lj0g3v0210299, Lj0g3v0210439, Lj0g3v0210589, Lj0g3v0210599, Lj0g3v0210799, Lj0g3v0210809,
Lj0g3v0210819, Lj0g3v0211039, Lj0g3v0211689, Lj0g3v0211699, Lj0g3v0212289, Lj0g3v0212299, Lj0g3v0212309, Lj0g3v0212609, Lj0g3v0212779, Lj0g3v0212819, Lj0g3v0212849, Lj0g3v0213229, Lj0g3v0213409, Lj0g3v0213529, Lj0g3v0213589, Lj0g3v0213759, Lj0g3v0213779, Lj0g3v0213869, Lj0g3v0213959, Lj0g3v0214059, Lj0g3v0214389, Lj0g3v0214409, Lj0g3v0214459, Lj0g3v0214579, Lj0g3v0214699,
Lj0g3v0215209, Lj0g3v0215539, Lj0g3v0215739, Lj0g3v0215909, Lj0g3v0216079, Lj0g3v0216419, Lj0g3v0216599, Lj0g3v0216739, Lj0g3v0217049, Lj0g3v0217169, Lj0g3v0217189, Lj0g3v0217229, Lj0g3v0217299, Lj0g3v0217369, Lj0g3v0217689, Lj0g3v0217709, Lj0g3v0217819, Lj0g3v0218169, Lj0g3v0218409, Lj0g3v0218489, Lj0g3v0218519, Lj0g3v0218539, Lj0g3v0218549, Lj0g3v0218669, Lj0g3v0218679,
Lj0g3v0219069, Lj0g3v0219089, Lj0g3v0219139, Lj0g3v0219149, Lj0g3v0219309, Lj0g3v0219479, Lj0g3v0219489, Lj0g3v0219519, Lj0g3v0219699, Lj0g3v0219719, Lj0g3v0219729, Lj0g3v0219939, Lj0g3v0220029, Lj0g3v0220059, Lj0g3v0220869, Lj0g3v0221129, Lj0g3v0221289, Lj0g3v0221549, Lj0g3v0221979, Lj0g3v0221989, Lj0g3v0222059, Lj0g3v0222409, Lj0g3v0222579, Lj0g3v0222669, Lj0g3v0222679,
Lj0g3v0222759, Lj0g3v0223059, Lj0g3v0223069, Lj0g3v0223079, Lj0g3v0223739, Lj0g3v0223919, Lj0g3v0223989, Lj0g3v0224259, Lj0g3v0224389, Lj0g3v0224399, Lj0g3v0224409, Lj0g3v0224529, Lj0g3v0224549, Lj0g3v0224649, Lj0g3v0225319, Lj0g3v0225559, Lj0g3v0225649, Lj0g3v0225769, Lj0g3v0225909, Lj0g3v0225929, Lj0g3v0225979, Lj0g3v0226019, Lj0g3v0226219, Lj0g3v0226249, Lj0g3v0226329,
Lj0g3v0226339, Lj0g3v0226349, Lj0g3v0226569, Lj0g3v0226639, Lj0g3v0226649, Lj0g3v0226689, Lj0g3v0226729, Lj0g3v0226929, Lj0g3v0227049, Lj0g3v0227099, Lj0g3v0227559, Lj0g3v0227589, Lj0g3v0227629, Lj0g3v0227729, Lj0g3v0227969, Lj0g3v0228209, Lj0g3v0228219, Lj0g3v0228239, Lj0g3v0228309, Lj0g3v0228449, Lj0g3v0228469, Lj0g3v0228559, Lj0g3v0228809, Lj0g3v0229039, Lj0g3v0229089,
Lj0g3v0229149, Lj0g3v0229289, Lj0g3v0229299, Lj0g3v0229399, Lj0g3v0229909, Lj0g3v0229919, Lj0g3v0229939, Lj0g3v0230219, Lj0g3v0230599, Lj0g3v0230659, Lj0g3v0231159, Lj0g3v0231169, Lj0g3v0231209, Lj0g3v0231219, Lj0g3v0231349, Lj0g3v0231429, Lj0g3v0231439, Lj0g3v0231449, Lj0g3v0231459, Lj0g3v0231519, Lj0g3v0231749, Lj0g3v0231759, Lj0g3v0231829, Lj0g3v0231889, Lj0g3v0231989,
Lj0g3v0232229, Lj0g3v0232339, Lj0g3v0232429, Lj0g3v0232539, Lj0g3v0233919, Lj0g3v0233989, Lj0g3v0234149, Lj0g3v0234269, Lj0g3v0234399, Lj0g3v0234729, Lj0g3v0234809, Lj0g3v0234929, Lj0g3v0234949, Lj0g3v0234989, Lj0g3v0235029, Lj0g3v0235059, Lj0g3v0235079, Lj0g3v0235119, Lj0g3v0235199, Lj0g3v0235249, Lj0g3v0235569, Lj0g3v0235629, Lj0g3v0235919, Lj0g3v0235939, Lj0g3v0235979,
Lj0g3v0235989, Lj0g3v0235999, Lj0g3v0236489, Lj0g3v0236599, Lj0g3v0236609, Lj0g3v0237069, Lj0g3v0237109, Lj0g3v0237169, Lj0g3v0237179, Lj0g3v0237219, Lj0g3v0237399, Lj0g3v0237719, Lj0g3v0237779, Lj0g3v0238019, Lj0g3v0238029, Lj0g3v0238509, Lj0g3v0238529, Lj0g3v0238549, Lj0g3v0238799, Lj0g3v0238839, Lj0g3v0239179, Lj0g3v0239599, Lj0g3v0239709, Lj0g3v0239889, Lj0g3v0239919,
Lj0g3v0239969, Lj0g3v0240219, Lj0g3v0240229, Lj0g3v0240269, Lj0g3v0240309, Lj0g3v0240509, Lj0g3v0240869, Lj0g3v0240959, Lj0g3v0241169, Lj0g3v0241189, Lj0g3v0241219, Lj0g3v0241229, Lj0g3v0241249, Lj0g3v0241269, Lj0g3v0241279, Lj0g3v0241439, Lj0g3v0241779, Lj0g3v0242539, Lj0g3v0242549, Lj0g3v0242619, Lj0g3v0242629, Lj0g3v0242639, Lj0g3v0242699, Lj0g3v0242769, Lj0g3v0242779,
Lj0g3v0242799, Lj0g3v0242939, Lj0g3v0243029, Lj0g3v0243119, Lj0g3v0243239, Lj0g3v0243249, Lj0g3v0243329, Lj0g3v0243579, Lj0g3v0243629, Lj0g3v0243639, Lj0g3v0243669, Lj0g3v0243879, Lj0g3v0244079, Lj0g3v0244159, Lj0g3v0244309, Lj0g3v0244319, Lj0g3v0244329, Lj0g3v0244339, Lj0g3v0244419, Lj0g3v0244449, Lj0g3v0244519, Lj0g3v0244529, Lj0g3v0244889, Lj0g3v0244949, Lj0g3v0244989,
Lj0g3v0244999, Lj0g3v0245079, Lj0g3v0245139, Lj0g3v0245329, Lj0g3v0245359, Lj0g3v0245389, Lj0g3v0245459, Lj0g3v0245469, Lj0g3v0245709, Lj0g3v0246269, Lj0g3v0246309, Lj0g3v0246379, Lj0g3v0246419, Lj0g3v0246869, Lj0g3v0246879, Lj0g3v0246889, Lj0g3v0247099, Lj0g3v0247349, Lj0g3v0247749, Lj0g3v0247859, Lj0g3v0247899, Lj0g3v0248049, Lj0g3v0248069, Lj0g3v0248089, Lj0g3v0248269,
Lj0g3v0248349, Lj0g3v0248609, Lj0g3v0248649, Lj0g3v0248669, Lj0g3v0248919, Lj0g3v0248969, Lj0g3v0249229, Lj0g3v0249259, Lj0g3v0249309, Lj0g3v0249369, Lj0g3v0249419, Lj0g3v0249889, Lj0g3v0249979, Lj0g3v0250019, Lj0g3v0250069, Lj0g3v0250129, Lj0g3v0250379, Lj0g3v0250389, Lj0g3v0250539, Lj0g3v0250569, Lj0g3v0250679, Lj0g3v0250889, Lj0g3v0251299, Lj0g3v0251509, Lj0g3v0251849,
Lj0g3v0252089, Lj0g3v0252129, Lj0g3v0252279, Lj0g3v0252389, Lj0g3v0252579, Lj0g3v0252989, Lj0g3v0252999, Lj0g3v0253919, Lj0g3v0253979, Lj0g3v0254239, Lj0g3v0254289, Lj0g3v0254309, Lj0g3v0254329, Lj0g3v0254479, Lj0g3v0254619, Lj0g3v0254879, Lj0g3v0254929, Lj0g3v0255059, Lj0g3v0255069, Lj0g3v0255199, Lj0g3v0255229, Lj0g3v0255719, Lj0g3v0255779, Lj0g3v0255789, Lj0g3v0255849,
Lj0g3v0256509, Lj0g3v0256679, Lj0g3v0257099, Lj0g3v0257319, Lj0g3v0257379, Lj0g3v0257389, Lj0g3v0257529, Lj0g3v0257659, Lj0g3v0257759, Lj0g3v0258359, Lj0g3v0258449, Lj0g3v0258489, Lj0g3v0258599, Lj0g3v0258779, Lj0g3v0258879, Lj0g3v0258929, Lj0g3v0259079, Lj0g3v0259099, Lj0g3v0259359, Lj0g3v0259379, Lj0g3v0259439, Lj0g3v0259689, Lj0g3v0260029, Lj0g3v0260039, Lj0g3v0260099,
Lj0g3v0260139, Lj0g3v0260759, Lj0g3v0260769, Lj0g3v0260789, Lj0g3v0260809, Lj0g3v0260839, Lj0g3v0260849, Lj0g3v0261329, Lj0g3v0261439, Lj0g3v0261519, Lj0g3v0261599, Lj0g3v0261619, Lj0g3v0261629, Lj0g3v0261649, Lj0g3v0261809, Lj0g3v0261819, Lj0g3v0261859, Lj0g3v0261969, Lj0g3v0261999, Lj0g3v0262489, Lj0g3v0262849, Lj0g3v0263269, Lj0g3v0263489, Lj0g3v0263569, Lj0g3v0263809,
Lj0g3v0263979, Lj0g3v0263989, Lj0g3v0264009, Lj0g3v0264349, Lj0g3v0264439, Lj0g3v0264459, Lj0g3v0264969, Lj0g3v0264979, Lj0g3v0265019, Lj0g3v0265029, Lj0g3v0265099, Lj0g3v0265259, Lj0g3v0265479, Lj0g3v0265739, Lj0g3v0266019, Lj0g3v0266029, Lj0g3v0266139, Lj0g3v0266529, Lj0g3v0266699, Lj0g3v0266709, Lj0g3v0267009, Lj0g3v0267249, Lj0g3v0267259, Lj0g3v0267279, Lj0g3v0267549,
Lj0g3v0267829, Lj0g3v0268079, Lj0g3v0268169, Lj0g3v0268529, Lj0g3v0268539, Lj0g3v0268779, Lj0g3v0268819, Lj0g3v0268909, Lj0g3v0269349, Lj0g3v0269399, Lj0g3v0269619, Lj0g3v0269629, Lj0g3v0269709, Lj0g3v0269879, Lj0g3v0269999, Lj0g3v0270039, Lj0g3v0270059, Lj0g3v0270069, Lj0g3v0270079, Lj0g3v0270709, Lj0g3v0270879, Lj0g3v0270889, Lj0g3v0270909, Lj0g3v0271219, Lj0g3v0271319,
Lj0g3v0271509, Lj0g3v0271539, Lj0g3v0271699, Lj0g3v0271769, Lj0g3v0272039, Lj0g3v0272539, Lj0g3v0272549, Lj0g3v0272639, Lj0g3v0272649, Lj0g3v0272789.2, Lj0g3v0272919, Lj0g3v0272959, Lj0g3v0273499, Lj0g3v0274119, Lj0g3v0274189, Lj0g3v0274459, Lj0g3v0274479, Lj0g3v0274579, Lj0g3v0274599, Lj0g3v0274759, Lj0g3v0274769, Lj0g3v0274969, Lj0g3v0275019, Lj0g3v0275079, Lj0g3v0275089

Regulon: Lj1g3v2139690 targets
